Pentose phosphate pathway in Tolumonas auensis DSM 9187

Class: Carbohydrate degradation. Proteins placed by automatic annotation (unreviewed entries).

Sub-pathway: D-glyceraldehyde 3-phosphate and beta-D-fructose 6-phosphate from D-ribose 5-phosphate and D-xylulose 5-phosphate (non-oxidative stage)
Step 2 of 3: transaldolase (EC 2.2.1.2). Genes: tal (Tola_2163, C4L8B6), tal (Tola_3070, C4LDP8), tal (Tola_3087, C4LDR5), tal (Tola_3157, C4LDY4), tal (Tola_1838, C4LFS9)
  D-sedoheptulose 7-phosphate + D-glyceraldehyde 3-phosphate = D-erythrose 4-phosphate + beta-D-fructose 6-phosphate [RHEA:17053]
